Glycerophospholipid metabolism - Terricaulis silvestris
KEGG pathway tsv00564
Organism: Terricaulis silvestris (Prokaryotes > Bacteria > Alphaproteobacteria > Terricaulis)
Derived from the reference map by orthology, which does not show that the pathway is active here.
Class: Metabolism > Lipid metabolism

## Reactions
  Phosphatidate => CDP-diacylglycerol. CTP + Phosphatidate <=> Diphosphate + CDP-diacylglycerol (R01799, EC 2.7.7.41). Catalysed by phosphatidate cytidylyltransferase: cdsA_1 (DSM104635_02052), cdsA_2 (DSM104635_02762).
  1,2-Diacyl-sn-glycerol => Phosphatidate. ATP + 1,2-Diacyl-sn-glycerol <=> ADP + Phosphatidate (R02240, EC 2.7.1.107). Catalysed by diacylglycerol kinase (ATP): dgkA (DSM104635_03852).
  sn-Glycero-3-phosphocholine => sn-Glycerol 3-phosphate + Choline. sn-Glycero-3-phosphocholine + H2O <=> Choline + sn-Glycerol 3-phosphate (R01030, EC 3.1.4.46). Catalysed by glycerophosphoryl diester phosphodiesterase: glpQ (DSM104635_03632), glpQ1 (DSM104635_03890).
  sn-Glycerol 3-phosphate <=> Glycerone phosphate. sn-Glycerol 3-phosphate + NAD+ <=> Glycerone phosphate + NADH + H+ (R00842, EC 1.1.1.94). Catalysed by glycerol-3-phosphate dehydrogenase (NAD(P)+): gpsA (DSM104635_03716).
  1-Acyl-sn-glycerol 3-phosphate => Phosphatidate. Phosphatidate + CoA <=> 1-Acyl-sn-glycerol 3-phosphate + Acyl-CoA (R02241, EC 2.3.1.51). Catalysed by 1-acyl-sn-glycerol-3-phosphate acyltransferase: DSM104635_02907.
  sn-Glycerol 3-phosphate <=> Glycerone phosphate. sn-Glycerol 3-phosphate + NADP+ <=> Glycerone phosphate + NADPH + H+ (R00844, EC 1.1.1.94). Catalysed by glycerol-3-phosphate dehydrogenase (NAD(P)+): gpsA.
  sn-Glycerol 3-phosphate => 1-Acyl-sn-glycerol 3-phosphate. Acyl phosphate + sn-Glycerol 3-phosphate <=> 1-Acyl-sn-glycerol 3-phosphate + Orthophosphate (R12241, EC 2.3.1.275). Catalysed by acyl phosphate:glycerol-3-phosphate acyltransferase: plsY (DSM104635_01561).
  sn-Glycero-3-phosphoethanolamine => Ethanolamine + sn-Glycerol 3-phosphate. sn-Glycero-3-phosphoethanolamine + H2O <=> Ethanolamine + sn-Glycerol 3-phosphate (R01470, EC 3.1.4.46). Catalysed by glycerophosphoryl diester phosphodiesterase: glpQ, glpQ1.
  2-Acyl-sn-glycero-3-phosphoethanolamine => Phosphatidylethanolamine. Acyl-[acyl-carrier protein] + 2-Acyl-sn-glycero-3-phosphoethanolamine <=> Acyl-carrier protein + Phosphatidylethanolamine (R04864, EC 2.3.1.40). Catalysed by acyl-[acyl-carrier-protein]-phospholipid O-acyltransferase / long-chain-fatty-acid--[acyl-carrier-protein] ligase: aas (DSM104635_01998).
  CDP-diacylglycerol => Phosphatidylglycerophosphate. CDP-diacylglycerol + sn-Glycerol 3-phosphate <=> CMP + Phosphatidylglycerophosphate (R01801, EC 2.7.8.5). Catalysed by CDP-diacylglycerol---glycerol-3-phosphate 3-phosphatidyltransferase: pgsA (DSM104635_03236).

## Other genes on the map
  DSM104635_03339: lysophospholipase L2 [K01048; EC 3.1.1.5]
